Organism: Hydrogenobaculum sp. 3684, genome GCF_000213785.1 (Aquificota); 2 of 4 orthologous groups of one pathway present.

- SerA, Phosphoglycerate dehydrogenase (COG0111; EC 1.1.1.95): HYD3684_RS03905 (WP_015419388.1, 527 aa)
- GlyA, Glycine/serine hydroxymethyltransferase (COG0112; EC 2.1.2.1): HYD3684_RS02445 (WP_015419108.1, 417 aa)
Not found in this genome: SerC (COG1932), SerB (COG0560)

Pathway or system: Serine biosynthesis.
